sjapgem S.japonica carotenoid curated: gondoate biosynthesis (anaerobic)
Organism: Saccharina japonica
4 reactions and 13 genes.

reaction | equation | compartment | EC | gene rule | PMID
3-oxoacyl-[acyl-carrier-protein] synthase | an oleoyl-[acp] + a malonyl-[acp] + H+ -> a holo-[acyl-carrier protein] + an (11Z)-3-oxo-icos-11-enoyl-[acp] + CO2 | cytosol | - | (SJ15983) or (SJ04443) or (SJ15984) or (SJ00005) or (SJ06617) or (SJ18059) or (SJ10624) | -
(11Z)-3-oxo-icos-11-enoyl-[acp] reductase | an (11Z)-3-oxo-icos-11-enoyl-[acp] + NADPH + H+ -> a (3R,11Z)-3-hydroxy-icos-11-enoyl-[acp] + NADP+ | cytosol | - | (SJ13014) or (SJ04229) or (SJ17743) | -
(3R,11Z)-3-hydroxy-icos-11-enoyl-[acp] dehydratase | a (3R,11Z)-3-hydroxy-icos-11-enoyl-[acp] -> an (2E,11Z)-icosa-2,11-dienoyl-[acp] + H2O | cytosol | - | SJ10275 | -
(2E,11Z)-icosa-2,11-dienoyl-[acp] reductase | H+ + an (2E,11Z)-icosa-2,11-dienoyl-[acp] + NADH -> NAD+ + a gondoyl-[acp] | cytosol | - | (SJ03883) or (SJ00320) | -

Genes: SJ15983, SJ04443, SJ15984, SJ00005, SJ06617, SJ18059, SJ10624, SJ13014, SJ04229, SJ17743, SJ10275, SJ03883, SJ00320